A KEGG organism pathway
Organism: Cyprinodon tularosa (White Sands pupfish) (Eukaryotes > Animals > Fishes > other Teleostei)
The steps and any description are KEGG's general ones. This genome's genes are matched to them by orthology.

Reactions:
  L-Cysteine => 3-Sulfino-L-alanine. L-Cysteine + Oxygen <=> 3-Sulfino-L-alanine (R00893, EC 1.13.11.20). Catalysed by cysteine dioxygenase: cdo1 (119798525).
  L-Cysteate => Taurine. L-Cysteate <=> Taurine + CO2 (R01682, EC 4.1.1.15, 4.1.1.29). Catalysed by glutamate decarboxylase: gad2 (119798424), 119779278, 119793903; sulfinoalanine decarboxylase / aspartate 1-decarboxylase: 119776496, csad (119785036).
  Taurine => 5-L-Glutamyl-taurine. (5-L-Glutamyl)-peptide + Taurine <=> Peptide + 5-L-Glutamyl-taurine (R01687, EC 2.3.2.2). Catalysed by gamma-glutamyltranspeptidase / glutathione hydrolase: 119790743, 119772513, 119774132; gamma-glutamyltranspeptidase / glutathione hydrolase / leukotriene-C4 hydrolase: ggt1a (119782383), 119782388, 119782412, ggt5b (119788899), ggt1b (119788927).
  Taurine => Taurocholate. Choloyl-CoA + Taurine <=> CoA + Taurocholate (R03720, EC 2.3.1.65). Catalysed by bile acid-CoA:amino acid N-acyltransferase: 119791826.
  3-Sulfino-L-alanine => Hypotaurine. 3-Sulfino-L-alanine <=> Hypotaurine + CO2 (R02466, EC 4.1.1.15, 4.1.1.29). Catalysed by glutamate decarboxylase: gad2, 119779278, 119793903; sulfinoalanine decarboxylase / aspartate 1-decarboxylase: 119776496, csad.
  Hypotaurine => Taurine. Hypotaurine + NADPH + H+ + Oxygen <=> Taurine + NADP+ + H2O (R12959, EC 1.8.1.-). Catalysed by dimethylaniline monooxygenase (N-oxide forming) / hypotaurine monooxygenase: 119797721, 119797724, 119799261, 119799262.
  Cysteamine => Hypotaurine. Cysteamine + Oxygen <=> Hypotaurine (R02467, EC 1.13.11.19). Catalysed by cysteamine dioxygenase: adoa (119795757), 119787357.

Compounds on the reference map, across all species:
Pyruvate; Acetyl-CoA; L-Glutamate; 2-Oxoglutarate; Acetate; L-Alanine; Acetaldehyde; Sulfite; L-Cysteine; Acetyl phosphate; Taurine; L-Cysteate; Hypotaurine; Sulfoacetaldehyde; 3-Sulfino-L-alanine; Cysteamine; Taurocyamine; N-Phosphotaurocyamine; Taurocholate; 2-Hydroxyethanesulfonate; 5-L-Glutamyl-taurine; Aminoacetaldehyde; Sulfoacetate; Sulfoacetyl-CoA

The pathway described above: Taurine and hypotaurine metabolism - Cyprinodon tularosa (White Sands pupfish)
KEGG pathway ctul00430
Class: Metabolism > Metabolism of other amino acids

Related pathways:
  Cysteine and methionine metabolism; Glutathione metabolism; Pyruvate metabolism; Sulfur metabolism
